L-histidine biosynthesis in Bizionia saleffrena

Class: Amino-acid biosynthesis. Proteins placed by automatic annotation (unreviewed entries).

Sub-pathway: L-histidine from 5-phospho-alpha-D-ribose 1-diphosphate
Step 1 of 9: ATP phosphoribosyltransferase (EC 2.4.2.17). Genes: hisG (ES676_05140, A0A8H2LND6)
  1-(5-phospho-beta-D-ribosyl)-ATP + diphosphate = 5-phospho-alpha-D-ribose 1-diphosphate + ATP [RHEA:18473]
Step 3 of 9: phosphoribosyl-AMP cyclohydrolase (EC 3.5.4.19); phosphoribosyl-ATP diphosphatase (EC 3.6.1.31). Genes: hisI (ES676_05105, A0A8H2QJX5)
  1-(5-phospho-beta-D-ribosyl)-5'-AMP + H2O = 1-(5-phospho-beta-D-ribosyl)-5-[(5-phospho-beta-D-ribosylamino)methylideneamino]imidazole-4-carboxamide [RHEA:20049]
  1-(5-phospho-beta-D-ribosyl)-ATP + H2O = 1-(5-phospho-beta-D-ribosyl)-5'-AMP + diphosphate + H(+) [RHEA:22828]
Step 4 of 9: 1-(5-phosphoribosyl)-5-[(5-phosphoribosylamino)methylideneamino]imidazole-4-carboxamide isomerase (EC 5.3.1.16). Genes: hisA (ES676_05115, A0A8H2LFI2)
  1-(5-phospho-beta-D-ribosyl)-5-[(5-phospho-beta-D-ribosylamino)methylideneamino]imidazole-4-carboxamide = 5-[(5-phospho-1-deoxy-D-ribulos-1-ylimino)methylamino]-1-(5-phospho-beta-D-ribosyl)imidazole-4-carboxamide [RHEA:15469]
Step 5 of 9: imidazole glycerol-phosphate synthase (EC 4.3.2.10). Genes: hisF (ES676_05110, A0A8H2LI22)
  5-[(5-phospho-1-deoxy-D-ribulos-1-ylimino)methylamino]-1-(5-phospho-beta-D-ribosyl)imidazole-4-carboxamide + L-glutamine = D-erythro-1-(imidazol-4-yl)glycerol 3-phosphate + 5-amino-1-(5-phospho-beta-D-ribosyl)imidazole-4-carboxamide + L-glutamate + H(+) [RHEA:24793]
Step 5 of 9: imidazole glycerol-phosphate synthase (EC 4.3.2.10); glutaminase (EC 3.5.1.2). Genes: hisH (ES676_05120, A0A8H2LG25)
  5-[(5-phospho-1-deoxy-D-ribulos-1-ylimino)methylamino]-1-(5-phospho-beta-D-ribosyl)imidazole-4-carboxamide + L-glutamine = D-erythro-1-(imidazol-4-yl)glycerol 3-phosphate + 5-amino-1-(5-phospho-beta-D-ribosyl)imidazole-4-carboxamide + L-glutamate + H(+) [RHEA:24793]
  L-glutamine + H2O = L-glutamate + NH4(+) [RHEA:15889]
Step 6 of 9: imidazoleglycerol-phosphate dehydratase (EC 4.2.1.19); histidinol-phosphatase (EC 3.1.3.15). Genes: hisB (ES676_05125, A0A8H2LDT1)
  D-erythro-1-(imidazol-4-yl)glycerol 3-phosphate = 3-(imidazol-4-yl)-2-oxopropyl phosphate + H2O [RHEA:11040]
  L-histidinol phosphate + H2O = L-histidinol + phosphate [RHEA:14465]
Step 7 of 9: histidinol-phosphate transaminase (EC 2.6.1.9). Genes: hisC (ES676_05130, A0A8H2LFC0)
  L-histidinol phosphate + 2-oxoglutarate = 3-(imidazol-4-yl)-2-oxopropyl phosphate + L-glutamate [RHEA:23744]
Step 9 of 9: histidinol dehydrogenase (EC 1.1.1.23). Genes: hisD (ES676_05135, A0A8H2LDU0)
  L-histidinol + 2 NAD(+) + H2O = L-histidine + 2 NADH + 3 H(+) [RHEA:20641]
